LPS lipid A biosynthesis in Roseinatronobacter thiooxidans

Class: Bacterial outer membrane biogenesis. Proteins placed by automatic annotation (unreviewed entries).

Member: UDP-N-acetylglucosamine diphosphorylase (EC 2.7.7.23); glucosamine-1-phosphate N-acetyltransferase (EC 2.3.1.157). Genes: glmU (LY56_00850, A0A2W7QH60)
  N-acetyl-alpha-D-glucosamine 1-phosphate + UTP + H(+) = UDP-N-acetyl-alpha-D-glucosamine + diphosphate [RHEA:13509]
  alpha-D-glucosamine 1-phosphate + acetyl-CoA = N-acetyl-alpha-D-glucosamine 1-phosphate + CoA + H(+) [RHEA:13725]
